Organism: Elaeis guineensis
Source: MapMan bin assignment (PLAZA 5.0)

Genes assigned to this bin (1):
- p5.00_sc00058_p0072

MapMan bin: Carbohydrate metabolism > sucrose metabolism > biosynthesis > cytosolic phosphoglucomutase
Identifier: 3.1.2.5
Parent bin: Carbohydrate metabolism > sucrose metabolism > biosynthesis
